Chromatin organisation > DNA methylation > RNA-independent DNA methylation > BRAT1-BRP1 anti-silencing regulator complex > component BRAT1
Lotus japonicus, MapMan bin assignment (PLAZA 5.0)

Identifier: 12.5.2.6.1
Parent bin: Chromatin organisation > DNA methylation > RNA-independent DNA methylation > BRAT1-BRP1 anti-silencing regulator complex

Genes assigned to this bin (1):
- Lj3g0013218
